5-phospho-alpha-D-ribose 1-diphosphate biosynthesis in Streptomyces buecherae

Class: Metabolic intermediate biosynthesis. Proteins placed by automatic annotation (unreviewed entries).

Sub-pathway: 5-phospho-alpha-D-ribose 1-diphosphate from D-ribose 5-phosphate (route I)
Step 1 of 1: ribose-phosphate diphosphokinase (EC 2.7.6.1). Genes: prs (HUT08_23500, A0A7H8NC32)
  D-ribose 5-phosphate + ATP = 5-phospho-alpha-D-ribose 1-diphosphate + AMP + H(+) [RHEA:15609]
